Phosphatidylethanolamine biosynthesis in Neobacillus bataviensis LMG 21833

Class: Phospholipid metabolism. Proteins placed by automatic annotation (unreviewed entries).

Sub-pathway: phosphatidylethanolamine from CDP-diacylglycerol
Step 2 of 2: phosphatidylserine decarboxylase (EC 4.1.1.65). Genes: psd (BABA_24200, K6BY16)
  a 1,2-diacyl-sn-glycero-3-phospho-L-serine + H(+) = a 1,2-diacyl-sn-glycero-3-phosphoethanolamine + CO2 [RHEA:20828]
